Organism: Durio zibethinus
Source: MapMan bin assignment (PLAZA 5.0)

Genes assigned to this bin (1):
- Duzib168G1576

MapMan bin: Chromatin organisation > DNA methylation > RNA-directed DNA methylation (RdDM) pathway > RNA polymerase-IV/V auxiliary factor (RDM4)
Identifier: 12.5.1.6
Parent bin: Chromatin organisation > DNA methylation > RNA-directed DNA methylation (RdDM) pathway
